anthocyanin biosynthesis (delphinidin 3-O-glucoside)

Organism: Oryza sativa japonica Nipponbare
Source: RiceCyc 3.0 (computationally predicted pathway/genome database)

Identifier: PWY-5153
Pathway class: Anthocyanins
Linked pathways: delphinidin-3-O-β-D-glucoside -> gentiodelphin biosynthesis; leucodelphinidin -> leucodelphinidin biosynthesis
Expected taxonomic range: Magnoliophyta
Evidence: computational

Reactions in order:
1. leucodelphinidin + O2 + α-ketoglutarate => delphinidin + 2 H2O + CO2 + succinate (EC 1.14.11.-; RXN-7785)
   no enzyme is linked to this step in the database
2. UDP-D-glucose + delphinidin => UDP + delphinidin-3-O-β-D-glucoside (EC 2.4.1.115; RXN-7815)
   enzyme: anthocyanidin 3-O-glucosyltransferase, putative, encoded by LOC_Os08g15330.1 (LOC_OS08G15330.1), LOC_Os07g10240.1 (LOC_OS07G10240.1), LOC_Os07g10220.1 (LOC_OS07G10220.1), LOC_Os06g18790.1 (LOC_OS06G18790.1), LOC_Os02g56010.1 (LOC_OS02G56010.1), LOC_Os02g26710.1 (LOC_OS02G26710.1)

Genes (6): LOC_Os08g15330.1, LOC_Os07g10240.1, LOC_Os07g10220.1, LOC_Os06g18790.1, LOC_Os02g56010.1, LOC_Os02g26710.1
